Cell wall biosynthesis in Sulfolobus solfataricus P2
Subsystem of AGORA2 Sulfolobus solfataricus P2, a genome-scale metabolic model of Sulfolobus solfataricus P2, version 2.01. It holds 18 reactions and 10 genes.

reaction | equation | compartment | EC | gene rule | PMID
Ethanolamine ammonia-lyase | Ethanolamine → Acetaldehyde + Ammonium | cytosol | 4.3.1.7 | g.637.peg.1599 | -
glucosamine-1-phosphate N-acetyltransferase | Acetyl-CoA + D-Glucosamine 1-phosphate → N-Acetyl-D-glucosamine 1-phosphate + CoA + H+ | cytosol | 2.3.1.157 | 273057.1.673_5_4.peg | -
glutamine synthetase (uaaAgld) | ATP + Ammonium + Undecaprenyl-diphospho-N-acetylmuramoyl-(N-acetylglucosamine)-L-alanyl-D-glutamyl-L-lysyl-D-alanyl-D-alanine → ADP + H+ + phosphate + Undecaprenyl-diphospho-N-acetylmuramoyl-(N-acetylglucosamine)-L-alanyl-D-glutaminyl-L-lysyl-D-alanyl-D-alanine | cytosol | 6.3.1.2 | g.637.peg.1915 or g.637.peg.1318 or g.637.peg.2211 | -
glutamine synthetase (uaaGgla) | ATP + Ammonium + Undecaprenyl-diphospho-N-acetylmuramoyl-(N-acetylglucosamine)-L-alanyl-gamma-D-glutamyl-L-lysyl-D-alanyl-D-alanine → ADP + H+ + phosphate + Undecaprenyl-diphospho-N-acetylmuramoyl-(N-acetylglucosamine)-L-alanyl-D-isoglutaminyl-L-lysyl-D-alanyl-D-alanine | cytosol | 6.3.1.2 | g.637.peg.1915 or g.637.peg.2211 or g.637.peg.1318 | -
glutamine synthetase (uaagmda) | ATP + Ammonium + Undecaprenyl-diphospho-N-acetylmuramoyl-(N-acetylglucosamine)-L-ala-D-glu-meso-2,6-diaminopimeloyl-D-ala-D-ala → ADP + H+ + phosphate + Undecaprenyl-diphospho-N-acetylmuramoyl-(N-acetylglucosamine)-L-alanyl-D-glutaminyl-meso-2,6-diaminopimeloyl-D-alanyl-D-alanine | cytosol | 6.3.1.2 | g.637.peg.1318 or g.637.peg.2211 or g.637.peg.1915 | -
DTDP-4-Dehydrorhamnose 3, 5-Epimerase | dTDP-4-dehydro-6-deoxy-alpha-D-glucose(2-) → dTDP-4-dehydro-6-deoxy-L-mannose(2-) | cytosol | 5.1.3.13 | g.637.peg.2801 or g.637.peg.297 | -
myristoyl-lipoteichoic acid synthesis (n=24), linked, N-acetylglucosamine substituted | Myristoyllipoteichoic acid (n=24), linked, unsubstituted + 24 UDP-N-acetyl-alpha-D-glucosamine(2-) ⇌ 24 H+ + Myristoyllipoteichoic acid (n=24), linked, N-acetyl-D-glucosamine + 24 UDP | cytosol | 2.7.8.- | g.637.peg.2192 | -
palmitoyl-lipoteichoic acid synthesis (n=24), linked, N-acetylglucosamine substituted | Palmitoyllipoteichoic acid (n=24), linked, unsubstituted + 24 UDP-N-acetyl-alpha-D-glucosamine(2-) ⇌ 24 H+ + Palmitoyllipoteichoic acid (n=24), linked, N-acetyl-D-glucosamine + 24 UDP | cytosol | 2.7.8.- | g.637.peg.2192 | -
stearoyl-lipoteichoic acid synthesis (n=24), linked, N-acetylglucosamine substituted | Stearoyllipoteichoic acid (n=24), linked, unsubstituted + 24 UDP-N-acetyl-alpha-D-glucosamine(2-) ⇌ 24 H+ + Stearoyllipoteichoic acid (n=24), linked, N-acetyl-D-glucosamine + 24 UDP | cytosol | 2.7.8.- | g.637.peg.2192 | -
anteisopentadecanoyl-lipoteichoic acid synthesis (n=24), linked, N-acetylglucosamine substituted | Anteisopentadecanoyllipoteichoic acid (n=24), linked, unsubstituted + 24 UDP-N-acetyl-alpha-D-glucosamine(2-) ⇌ Anteisopentadecanoyllipoteichoic acid (n=24), linked, N-acetyl-D-glucosamine + 24 H+ + 24 UDP | cytosol | 2.7.8.- | g.637.peg.2192 | -
anteisoheptadecanoyl-lipoteichoic acid synthesis (n=24), linked, N-acetylglucosamine substituted | Anteisoheptadecanoyllipoteichoic acid (n=24), linked, unsubstituted + 24 UDP-N-acetyl-alpha-D-glucosamine(2-) ⇌ Anteisoheptadecanoyllipoteichoic acid (n=24), linked, N-acetyl-D-glucosamine + 24 H+ + 24 UDP | cytosol | 2.7.8.- | g.637.peg.2192 | -
isotetradecanoyl-lipoteichoic acid synthesis (n=24), linked, N-acetylglucosamine substituted | Isotetradecanoyllipoteichoic acid (n=24), linked, unsubstituted + 24 UDP-N-acetyl-alpha-D-glucosamine(2-) ⇌ 24 H+ + Isotetradecanoyllipoteichoic acid (n=24), linked, N-acetyl-D-glucosamine + 24 UDP | cytosol | 2.7.8.- | g.637.peg.2192 | -
isopentadecanoyl-lipoteichoic acid synthesis (n=24), linked, N-acetylglucosamine substituted | Isopentadecanoyllipoteichoic acid (n=24), linked, unsubstituted + 24 UDP-N-acetyl-alpha-D-glucosamine(2-) ⇌ 24 H+ + Isopentadecanoyllipoteichoic acid (n=24), linked, N-acetyl-D-glucosamine + 24 UDP | cytosol | 2.7.8.- | g.637.peg.2192 | -
isohexadecanoyl-lipoteichoic acid synthesis (n=24), linked, N-acetylglucosamine substituted | Isohexadecanoyllipoteichoic acid (n=24), linked, unsubstituted + 24 UDP-N-acetyl-alpha-D-glucosamine(2-) ⇌ 24 H+ + Isohexadecanoyllipoteichoic acid (n=24), linked, N-acetyl-D-glucosamine + 24 UDP | cytosol | 2.7.8.- | g.637.peg.2192 | -
isoheptadecanoyl-lipoteichoic acid synthesis (n=24), linked, N-acetylglucosamine substituted | Isoheptadecanoyllipoteichoic acid (n=24), linked, unsubstituted + 24 UDP-N-acetyl-alpha-D-glucosamine(2-) ⇌ 24 H+ + Isoheptadecanoyllipoteichoic acid (n=24), linked, N-acetyl-D-glucosamine + 24 UDP | cytosol | 2.7.8.- | g.637.peg.2192 | -
undecaprenyl-diphosphatase | H2O + Undecaprenyl diphosphate → H+ + phosphate + Undecaprenyl phosphate | cytosol | 3.6.1.27 | g.637.peg.654 | -
UDP-N-acetylglucosamine:undecaprenylphosphate N-acetylglucosamine -1-phosphate transferase | UDP-N-acetyl-alpha-D-glucosamine(2-) + Undecaprenyl phosphate → UMP + Undecaprenyl diphospho N-acetyl-glucosamine | cytosol | 2.7.8.33 | g.637.peg.2192 | -
URFGTT | 2-Octaprenyl-6-methoxy-1,4-benzoquinone + S-Adenosyl-L-methionine → 2-Octaprenyl-3-methyl-6-methoxy-1,4-benzoquinone + S-Adenosyl-L-homocysteine + H+ | cytosol | 2.1.1.- | 273057.1.1637_13.peg | -

Genes: g.637.peg.2192, g.637.peg.1599, 273057.1.673_5_4.peg, g.637.peg.1915, g.637.peg.1318, g.637.peg.2211, g.637.peg.2801, g.637.peg.297, g.637.peg.654, 273057.1.1637_13.peg